Pathway: Ribosome - Corynebacterium atypicum
KEGG pathway cax03010
Organism: Corynebacterium atypicum (Prokaryotes > Bacteria > Actinomycetota > Corynebacterium)
Projected from a reference pathway through KEGG orthologs, so not all of it need apply to this organism.
Class: Genetic Information Processing > Translation

[Genes]
- CATYP_03065: 16S ribosomal RNA [K01977]
- CATYP_05675: 16S ribosomal RNA [K01977]
- CATYP_08660: 16S ribosomal RNA [K01977]
- CATYP_10155: 16S ribosomal RNA [K01977]
- CATYP_03070: 23S ribosomal RNA [K01980]
- CATYP_05670: 23S ribosomal RNA [K01980]
- CATYP_08655: 23S ribosomal RNA [K01980]
- CATYP_10150: 23S ribosomal RNA [K01980]
- CATYP_03075: 5S ribosomal RNA [K01985]
- CATYP_05665: 5S ribosomal RNA [K01985]
- CATYP_08650: 5S ribosomal RNA [K01985]
- CATYP_10145: 5S ribosomal RNA [K01985]
- rpsA (CATYP_05860): 30S ribosomal protein S1 [K02945]
- CATYP_04065: 30S ribosomal protein S2 [K02967]
- CATYP_02000: 30S ribosomal protein S3 [K02982]
- CATYP_02200: 30S ribosomal protein S4 [K02986]
- CATYP_02145: 30S ribosomal protein S5 [K02988]
- CATYP_10200: 30S ribosomal protein S6 [K02990]
- CATYP_01915: 30S ribosomal protein S7 [K02992]
- CATYP_02130: 30S ribosomal protein S8 [K02994]
- CATYP_02280: 30S ribosomal protein S9 [K02996]
- CATYP_01965: 30S ribosomal protein S10 [K02946]
- CATYP_02195: 30S ribosomal protein S11 [K02948]
- CATYP_01910: 30S ribosomal protein S12 [K02950]
- CATYP_02190: 30S ribosomal protein S13 [K02952]
- CATYP_03290: 30S ribosomal protein S14 [K02954]
- CATYP_04215: 30S ribosomal protein S15 [K02956]
- CATYP_03925: 30S ribosomal protein S16 [K02959]
- CATYP_02015: 30S ribosomal protein S17 [K02961]
- CATYP_03285: 30S ribosomal protein S18 [K02963]
- CATYP_01990: 30S ribosomal protein S19 [K02965]
- CATYP_08015: 30S ribosomal protein S20 [K02968]
- CATYP_01850: 50S ribosomal protein L1 [K02863]
- CATYP_01985: 50S ribosomal protein L2 [K02886]
- CATYP_01970: 50S ribosomal protein L3 [K02906]
- CATYP_01975: 50S ribosomal protein L4 [K02926]
- CATYP_02110: 50S ribosomal protein L5 [K02931]
- CATYP_02135: 50S ribosomal protein L6 [K02933]
- CATYP_10190: 50S ribosomal protein L9 [K02939]
- CATYP_01870: 50S ribosomal protein L10 [K02864]
- CATYP_01845: 50S ribosomal protein L11 [K02867]
- CATYP_01875: 50S ribosomal protein L7 [K02935]
- CATYP_02275: 50S ribosomal protein L13 [K02871]
- CATYP_02100: 50S ribosomal protein L14 [K02874]
- CATYP_02155: 50S ribosomal protein L15 [K02876]
- CATYP_02005: 50S ribosomal protein L16 [K02878]
- CATYP_02210: 50S ribosomal protein L17 [K02879]
- CATYP_02140: 50S ribosomal protein L18 [K02881]
- CATYP_04020: 50S ribosomal protein L19 [K02884]
- CATYP_05785: 50S ribosomal protein L20 [K02887]
- CATYP_08095: 50S ribosomal protein L21 [K02888]
- CATYP_01995: 50S ribosomal protein L22 [K02890]
- CATYP_01980: 50S ribosomal protein L23 [K02892]
- CATYP_02105: 50S ribosomal protein L24 [K02895]
- CATYP_03540: 50S ribosomal protein L25 [K02897]
- CATYP_08090: 50S ribosomal protein L27 [K02899]
- CATYP_03300: 50S ribosomal protein L28 [K02902]
- CATYP_02010: 50S ribosomal protein L29 [K02904]
- CATYP_02150: 50S ribosomal protein L30 [K02907]
- CATYP_03305: 50S ribosomal protein L31 [K02909]
- CATYP_03310: 50S ribosomal protein L32 [K02911]
- CATYP_03295: 50S ribosomal protein L33 [K02913]
- CATYP_10465: 50S ribosomal protein L34 [K02914]
- CATYP_05790: 50S ribosomal protein L35 [K02916]
- CATYP_08545: 50S ribosomal protein L36 [K02919]
